A KEGG organism pathway
Organism: Chitinibacter bivalviorum (Prokaryotes > Bacteria > Betaproteobacteria > Chitinibacter)
Genes are placed on KEGG's reference pathway by orthology. The organism may not use every step.

Genes
* HQ393_00115: 3'-5' exonuclease [K02342; EC 2.7.7.7]
* HQ393_01010: ethanolamine utilization protein [K02342; EC 2.7.7.7]
* dnaQ (HQ393_09350): DNA polymerase III subunit epsilon [K02342; EC 2.7.7.7]
* HQ393_15730: 3'-5' exonuclease [K02342; EC 2.7.7.7]
* dnaE (HQ393_06065): DNA polymerase III subunit alpha [K02337; EC 2.7.7.7]
* dnaX (HQ393_08275): DNA polymerase III subunit gamma/tau [K02343; EC 2.7.7.7]
* holB (HQ393_04015): DNA polymerase III subunit delta' [K02341; EC 2.7.7.7]
* HQ393_01460: DNA polymerase III subunit delta [K02340; EC 2.7.7.7]
* HQ393_16125: DNA polymerase III subunit chi [K02339; EC 2.7.7.7]
* HQ393_15225: DNA polymerase III subunit beta [K02338; EC 2.7.7.7]
* dnaB (HQ393_03360): replicative DNA helicase [K02314; EC 5.6.2.3]
* HQ393_07945: DNA primase [K02316; EC 2.7.7.101]
* ssb (HQ393_09310): single-stranded DNA-binding protein [K03111]
* rnhA (HQ393_10475): ribonuclease HI [K03469; EC 3.1.26.4]
* rnhB (HQ393_06180): ribonuclease HII [K03470; EC 3.1.26.4]
* polA (HQ393_13905): DNA polymerase I [K02335; EC 2.7.7.7]
* ligA (HQ393_03065): NAD-dependent DNA ligase LigA [K01972; EC 6.5.1.2]

The pathway described above: DNA replication - Chitinibacter bivalviorum
KEGG pathway chiz03030
Class: Genetic Information Processing > Replication and repair
